Organism: Oryza sativa Japonica Group
Source: MapMan bin assignment (MapMan store resource 541)

Genes assigned to this bin (2):
- LOC4328386 (TATA-binding protein-associated factor BTAF1)
- LOC_Os02g06592

MapMan bin: Chromatin organisation > nucleosome remodeling > other chromatin remodeling activities > SSO1653-like group > chromatin remodeling factor (Mot1)
Identifier: 12.4.8.2.2
Parent bin: Chromatin organisation > nucleosome remodeling > other chromatin remodeling activities > SSO1653-like group
